Gut microbiome atlas model msp_1053: Selenocompound metabolism
Organism: unclassified Clostridiales Family XIII. Incertae Sedis (metagenomic species pangenome msp_1053)
5 reactions.
The model file names no subsystems; reactions are grouped by the subsystem or pathway that their identifiers have in BiGG, VMH, KEGG or MetaCyc, so a group may be only a fragment of its pathway.

1. Selenomethionine methanethiol-lyase (deaminating) (rxn03263), EC 4.4.1.11
   H2O + Selenomethionine <=> NH3 + 2-Oxobutyrate + Methaneselenol  (cytosol)

2. ATP:sulfate adenylyltransferase (rxn03373), EC 2.7.7.4
   ATP + Selenate <=> PPi + Adenylylselenate  (cytosol)

3. Selenocystathionine L-homocysteine-lyase (deaminating) (rxn03379), EC 4.4.1.8
   H2O + Selenocystathionine => NH3 + Pyruvate + Selenohomocysteine  (cytosol)

4. selenocysteine synthase (rxn09244), EC 2.9.1.1
   2 H+ + Selenophosphate + L-Seryl-tRNA(Sec) <=> Phosphate + L-Selenocysteinyl-tRNA(Sec)  (cytosol)

5. Hydrogen selenide:NADP+ oxidoreductase (rxn11571), EC 1.8.1.-
   3 NADPH + 3 H+ + Selenite => 3 H2O + 3 NADP + Selenide  (cytosol)